Organism: Oryza barthii
Source: PlantRegMap (part 4 of 6)
Method: promoter scan with the factor's binding motif, no further support

Genes with the motif in their promoter, continued:
OBART05G03900, OBART05G03920, OBART05G03940, OBART05G03960, OBART05G04010, OBART05G04040, OBART05G04080, OBART05G04090, OBART05G04110, OBART05G04130, OBART05G04150, OBART05G04160, OBART05G04180, OBART05G04190, OBART05G04310, OBART05G04360, OBART05G04380, OBART05G04400, OBART05G04510, OBART05G04530, OBART05G04540, OBART05G04550, OBART05G04560, OBART05G04570, OBART05G04590,
OBART05G04600, OBART05G04640, OBART05G04670, OBART05G04690, OBART05G04720, OBART05G04730, OBART05G04770, OBART05G04780, OBART05G04860, OBART05G04880, OBART05G04900, OBART05G04920, OBART05G04940, OBART05G04950, OBART05G04980, OBART05G05010, OBART05G05020, OBART05G05030, OBART05G05060, OBART05G05070, OBART05G05170, OBART05G05190, OBART05G05200, OBART05G05210, OBART05G05220,
OBART05G05230, OBART05G05260, OBART05G05300, OBART05G05360, OBART05G05440, OBART05G05520, OBART05G05610, OBART05G05630, OBART05G05650, OBART05G05660, OBART05G05710, OBART05G05760, OBART05G05770, OBART05G05820, OBART05G05830, OBART05G05860, OBART05G05880, OBART05G05900, OBART05G05940, OBART05G06100, OBART05G06120, OBART05G06150, OBART05G06220, OBART05G06270, OBART05G06310,
OBART05G06360, OBART05G06390, OBART05G06420, OBART05G06540, OBART05G06560, OBART05G06570, OBART05G06610, OBART05G06630, OBART05G06650, OBART05G06660, OBART05G06680, OBART05G06690, OBART05G06700, OBART05G06710, OBART05G06810, OBART05G06850, OBART05G06860, OBART05G06940, OBART05G06950, OBART05G06960, OBART05G06980, OBART05G06990, OBART05G07030, OBART05G07040, OBART05G07090,
OBART05G07130, OBART05G07140, OBART05G07200, OBART05G07290, OBART05G07320, OBART05G07350, OBART05G07360, OBART05G07450, OBART05G07560, OBART05G07610, OBART05G07740, OBART05G07800, OBART05G07810, OBART05G07830, OBART05G07900, OBART05G07930, OBART05G07940, OBART05G07950, OBART05G07960, OBART05G08010, OBART05G08030, OBART05G08060, OBART05G08100, OBART05G08130, OBART05G08150,
OBART05G08170, OBART05G08200, OBART05G08210, OBART05G08270, OBART05G08300, OBART05G08330, OBART05G08360, OBART05G08370, OBART05G08400, OBART05G08420, OBART05G08430, OBART05G08500, OBART05G08510, OBART05G08560, OBART05G08590, OBART05G08610, OBART05G08620, OBART05G08670, OBART05G08740, OBART05G08760, OBART05G08790, OBART05G08800, OBART05G08840, OBART05G08850, OBART05G08880,
OBART05G08890, OBART05G08940, OBART05G08970, OBART05G09010, OBART05G09030, OBART05G09150, OBART05G09160, OBART05G09180, OBART05G09340, OBART05G09400, OBART05G09410, OBART05G09440, OBART05G09450, OBART05G09490, OBART05G09500, OBART05G09580, OBART05G09620, OBART05G09630, OBART05G09650, OBART05G09660, OBART05G09710, OBART05G09760, OBART05G09860, OBART05G09880, OBART05G09890,
OBART05G09900, OBART05G09910, OBART05G10010, OBART05G10020, OBART05G10030, OBART05G10160, OBART05G10190, OBART05G10210, OBART05G10220, OBART05G10230, OBART05G10290, OBART05G10310, OBART05G10320, OBART05G10370, OBART05G10410, OBART05G10530, OBART05G10540, OBART05G10550, OBART05G10570, OBART05G10580, OBART05G10630, OBART05G10710, OBART05G10720, OBART05G10760, OBART05G10780,
OBART05G10820, OBART05G10840, OBART05G10880, OBART05G10890, OBART05G10920, OBART05G10940, OBART05G10960, OBART05G11030, OBART05G11050, OBART05G11060, OBART05G11110, OBART05G11170, OBART05G11180, OBART05G11240, OBART05G11250, OBART05G11280, OBART05G11330, OBART05G11350, OBART05G11360, OBART05G11390, OBART05G11450, OBART05G11590, OBART05G11610, OBART05G11720, OBART05G11770,
OBART05G11940, OBART05G11960, OBART05G11970, OBART05G12150, OBART05G12170, OBART05G12180, OBART05G12190, OBART05G12200, OBART05G12280, OBART05G12340, OBART05G12370, OBART05G12430, OBART05G12450, OBART05G12510, OBART05G12620, OBART05G12640, OBART05G12650, OBART05G12670, OBART05G12690, OBART05G12740, OBART05G12780, OBART05G12790, OBART05G12800, OBART05G12850, OBART05G12890,
OBART05G12950, OBART05G12970, OBART05G13050, OBART05G13060, OBART05G13140, OBART05G13150, OBART05G13190, OBART05G13210, OBART05G13250, OBART05G13260, OBART05G13350, OBART05G13360, OBART05G13380, OBART05G13400, OBART05G13410, OBART05G13430, OBART05G13480, OBART05G13490, OBART05G13510, OBART05G13530, OBART05G13580, OBART05G13590, OBART05G13600, OBART05G13610, OBART05G13620,
OBART05G13650, OBART05G13660, OBART05G13680, OBART05G13690, OBART05G13780, OBART05G13820, OBART05G13850, OBART05G13940, OBART05G13960, OBART05G14020, OBART05G14040, OBART05G14050, OBART05G14060, OBART05G14090, OBART05G14100, OBART05G14140, OBART05G14150, OBART05G14250, OBART05G14300, OBART05G14400, OBART05G14420, OBART05G14450, OBART05G14470, OBART05G14490, OBART05G14500,
OBART05G14510, OBART05G14530, OBART05G14650, OBART05G14680, OBART05G14720, OBART05G14770, OBART05G14780, OBART05G14840, OBART05G14850, OBART05G14880, OBART05G14900, OBART05G14910, OBART05G14930, OBART05G14940, OBART05G15000, OBART05G15060, OBART05G15090, OBART05G15100, OBART05G15110, OBART05G15120, OBART05G15130, OBART05G15170, OBART05G15380, OBART05G15400, OBART05G15440,
OBART05G15480, OBART05G15540, OBART05G15570, OBART05G15590, OBART05G15610, OBART05G15660, OBART05G15690, OBART05G15760, OBART05G15800, OBART05G15810, OBART05G15830, OBART05G15970, OBART05G15980, OBART05G16020, OBART05G16050, OBART05G16080, OBART05G16160, OBART05G16200, OBART05G16210, OBART05G16230, OBART05G16240, OBART05G16320, OBART05G16330, OBART05G16370, OBART05G16410,
OBART05G16490, OBART05G16510, OBART05G16520, OBART05G16530, OBART05G16560, OBART05G16620, OBART05G16630, OBART05G16640, OBART05G16650, OBART05G16740, OBART05G16750, OBART05G16780, OBART05G16790, OBART05G16800, OBART05G16810, OBART05G16820, OBART05G16900, OBART05G16960, OBART05G16970, OBART05G16980, OBART05G16990, OBART05G17090, OBART05G17130, OBART05G17140, OBART05G17170,
OBART05G17180, OBART05G17210, OBART05G17240, OBART05G17260, OBART05G17280, OBART05G17290, OBART05G17310, OBART05G17350, OBART05G17360, OBART05G17380, OBART05G17390, OBART05G17440, OBART05G17610, OBART05G17790, OBART05G17840, OBART05G17860, OBART05G17890, OBART05G17940, OBART05G17960, OBART05G18040, OBART05G18060, OBART05G18070, OBART05G18080, OBART05G18110, OBART05G18160,
OBART05G18230, OBART05G18260, OBART05G18270, OBART05G18290, OBART05G18390, OBART05G18450, OBART05G18470, OBART05G18540, OBART05G18590, OBART05G18610, OBART05G18650, OBART05G18670, OBART05G18680, OBART05G18730, OBART05G18790, OBART05G18800, OBART05G18820, OBART05G18830, OBART05G18840, OBART05G18900, OBART05G18910, OBART05G18940, OBART05G18950, OBART05G19090, OBART05G19100,
OBART05G19130, OBART05G19170, OBART05G19190, OBART05G19270, OBART05G19330, OBART05G19360, OBART05G19380, OBART05G19420, OBART05G19450, OBART05G19470, OBART05G19560, OBART05G19580, OBART05G19590, OBART05G19730, OBART05G19740, OBART05G19750, OBART05G19870, OBART05G19970, OBART05G19980, OBART05G20030, OBART05G20100, OBART05G20160, OBART05G20250, OBART05G20300, OBART05G20310,
OBART05G20360, OBART05G20390, OBART05G20400, OBART05G20430, OBART05G20480, OBART05G20490, OBART05G20510, OBART05G20530, OBART05G20560, OBART05G20570, OBART05G20610, OBART05G20670, OBART05G20710, OBART05G20720, OBART05G20730, OBART05G20770, OBART05G20810, OBART05G20830, OBART05G20870, OBART05G20910, OBART05G20950, OBART05G20970, OBART05G20990, OBART05G21020, OBART05G21070,
OBART05G21120, OBART05G21150, OBART05G21170, OBART05G21190, OBART05G21200, OBART05G21230, OBART05G21290, OBART05G21300, OBART05G21340, OBART05G21350, OBART05G21380, OBART05G21400, OBART05G21430, OBART05G21450, OBART05G21470, OBART05G21480, OBART05G21670, OBART05G21690, OBART05G21710, OBART05G21740, OBART05G21780, OBART05G21800, OBART05G21810, OBART05G21820, OBART05G21920,
OBART05G21960, OBART05G22060, OBART05G22070, OBART05G22090, OBART05G22120, OBART05G22130, OBART05G22220, OBART05G22250, OBART05G22320, OBART05G22350, OBART05G22470, OBART05G22500, OBART05G22520, OBART05G22540, OBART05G22590, OBART05G22660, OBART05G22670, OBART05G22700, OBART05G22780, OBART05G22790, OBART05G22800, OBART05G22840, OBART05G22900, OBART05G22910, OBART05G22930,
OBART05G22950, OBART05G23030, OBART05G23090, OBART05G23100, OBART05G23290, OBART05G23300, OBART05G23350, OBART05G23360, OBART05G23380, OBART05G23520, OBART05G23540, OBART05G23550, OBART05G23560, OBART05G23600, OBART05G23650, OBART05G23760, OBART05G23770, OBART05G23780, OBART05G23830, OBART05G23860, OBART05G23950, OBART05G23990, OBART05G24010, OBART05G24080, OBART05G24210,
OBART05G24220, OBART05G24280, OBART05G24290, OBART05G24330, OBART05G24380, OBART05G24450, OBART05G24460, OBART05G24480, OBART05G24490, OBART05G24510, OBART05G24560, OBART05G24570, OBART05G24580, OBART05G24600, OBART05G24610, OBART05G24620, OBART05G24650, OBART05G24690, OBART05G24700, OBART05G24720, OBART05G24750, OBART05G24770, OBART05G24780, OBART05G24830, OBART05G24860,
OBART05G24890, OBART05G24910, OBART05G24950, OBART05G24970, OBART05G24980, OBART05G25010, OBART05G25020, OBART05G25030, OBART05G25070, OBART05G25210, OBART05G25260, OBART05G25280, OBART05G25290, OBART05G25350, OBART05G25370, OBART05G25380, OBART05G25430, OBART05G25440, OBART05G25490, OBART05G25510, OBART05G25520, OBART05G25530, OBART05G25570, OBART05G25580, OBART05G25590,
OBART05G25650, OBART05G25680, OBART05G25710, OBART05G25730, OBART05G25770, OBART05G25810, OBART05G25830, OBART05G25840, OBART05G25870, OBART05G25880, OBART05G25910, OBART05G25920, OBART05G25930, OBART05G25940, OBART05G25970, OBART05G26010, OBART05G26070, OBART05G26170, OBART05G26190, OBART05G26210, OBART05G26220, OBART05G26230, OBART05G26240, OBART05G26320, OBART05G26340,
OBART05G26470, OBART05G26520, OBART05G26540, OBART05G26560, OBART05G26570, OBART05G26590, OBART05G26670, OBART05G26680, OBART05G26690, OBART05G26770, OBART05G26800, OBART05G26820, OBART05G26870, OBART05G26880, OBART05G26940, OBART05G27030, OBART05G27040, OBART05G27060, OBART05G27070, OBART05G27130, OBART05G27150, OBART05G27170, OBART05G27190, OBART05G27200, OBART05G27230,
OBART05G27240, OBART05G27260, OBART05G27280, OBART05G27310, OBART05G27400, OBART05G27420, OBART05G27460, OBART05G27470, OBART05G27480, OBART05G27540, OBART05G27580, OBART05G27600, OBART05G27610, OBART05G27620, OBART05G27660, OBART05G27680, OBART05G27690, OBART05G27700, OBART05G27710, OBART05G27730, OBART05G27770, OBART05G27780, OBART05G27820, OBART05G27860, OBART05G27870,
OBART05G27890, OBART05G27930, OBART05G27940, OBART05G27980, OBART05G27990, OBART05G28010, OBART05G28020, OBART05G28030, OBART05G28040, OBART05G28090, OBART05G28100, OBART05G28110, OBART05G28130, OBART05G28140, OBART05G28160, OBART05G28170, OBART05G28180, OBART05G28210, OBART05G28220, OBART05G28230, OBART05G28260, OBART05G28290, OBART05G28300, OBART05G28330, OBART06G00020,
OBART06G00030, OBART06G00040, OBART06G00060, OBART06G00080, OBART06G00100, OBART06G00120, OBART06G00130, OBART06G00140, OBART06G00160, OBART06G00210, OBART06G00250, OBART06G00260, OBART06G00330, OBART06G00350, OBART06G00360, OBART06G00370, OBART06G00430, OBART06G00440, OBART06G00460, OBART06G00470, OBART06G00490, OBART06G00520, OBART06G00530, OBART06G00580, OBART06G00590,
OBART06G00620, OBART06G00630, OBART06G00680, OBART06G00700, OBART06G00790, OBART06G00840, OBART06G00870, OBART06G00890, OBART06G00930, OBART06G00960, OBART06G00970, OBART06G01010, OBART06G01030, OBART06G01060, OBART06G01090, OBART06G01110, OBART06G01140, OBART06G01160, OBART06G01170, OBART06G01180, OBART06G01210, OBART06G01230, OBART06G01390, OBART06G01420, OBART06G01490,
OBART06G01540, OBART06G01550, OBART06G01570, OBART06G01590, OBART06G01600, OBART06G01630, OBART06G01640, OBART06G01730, OBART06G01760, OBART06G01830, OBART06G01840, OBART06G01970, OBART06G01980, OBART06G02050, OBART06G02070, OBART06G02110, OBART06G02120, OBART06G02210, OBART06G02280, OBART06G02360, OBART06G02390, OBART06G02410, OBART06G02500, OBART06G02510, OBART06G02520,
OBART06G02570, OBART06G02620, OBART06G02630, OBART06G02660, OBART06G02780, OBART06G02790, OBART06G02830, OBART06G02850, OBART06G02890, OBART06G02900, OBART06G02970, OBART06G03000, OBART06G03040, OBART06G03080, OBART06G03160, OBART06G03180, OBART06G03210, OBART06G03220, OBART06G03340, OBART06G03390, OBART06G03420, OBART06G03450, OBART06G03490, OBART06G03540, OBART06G03560,
OBART06G03580, OBART06G03590, OBART06G03600, OBART06G03620, OBART06G03640, OBART06G03730, OBART06G03760, OBART06G03810, OBART06G03870, OBART06G03900, OBART06G03920, OBART06G03960, OBART06G03970, OBART06G04080, OBART06G04180, OBART06G04190, OBART06G04220, OBART06G04250, OBART06G04280, OBART06G04300, OBART06G04330, OBART06G04360, OBART06G04370, OBART06G04380, OBART06G04390,
OBART06G04400, OBART06G04420, OBART06G04460, OBART06G04500, OBART06G04510, OBART06G04550, OBART06G04580, OBART06G04590, OBART06G04610, OBART06G04660, OBART06G04710, OBART06G04780, OBART06G04810, OBART06G04930, OBART06G04940, OBART06G05050, OBART06G05060, OBART06G05080, OBART06G05150, OBART06G05160, OBART06G05190, OBART06G05270, OBART06G05280, OBART06G05310, OBART06G05330,
OBART06G05360, OBART06G05370, OBART06G05440, OBART06G05450, OBART06G05490, OBART06G05510, OBART06G05570, OBART06G05580, OBART06G05610, OBART06G05630, OBART06G05720, OBART06G05730, OBART06G05750, OBART06G05760, OBART06G05770, OBART06G05820, OBART06G05840, OBART06G05910, OBART06G05930, OBART06G05940, OBART06G05950, OBART06G05960, OBART06G06000, OBART06G06010, OBART06G06020,
OBART06G06040, OBART06G06070, OBART06G06110, OBART06G06140, OBART06G06160, OBART06G06180, OBART06G06190, OBART06G06220, OBART06G06230, OBART06G06240, OBART06G06260, OBART06G06270, OBART06G06320, OBART06G06350, OBART06G06390, OBART06G06400, OBART06G06450, OBART06G06610, OBART06G06650, OBART06G06680, OBART06G06700, OBART06G06750, OBART06G06760, OBART06G06870, OBART06G06880,
OBART06G06940, OBART06G06980, OBART06G06990, OBART06G07060, OBART06G07150, OBART06G07170, OBART06G07180, OBART06G07200, OBART06G07260, OBART06G07270, OBART06G07310, OBART06G07320, OBART06G07330, OBART06G07340, OBART06G07430, OBART06G07470, OBART06G07510, OBART06G07560, OBART06G07680, OBART06G07690, OBART06G07810, OBART06G07830, OBART06G07840, OBART06G07880, OBART06G07900,
OBART06G07950, OBART06G08030, OBART06G08040, OBART06G08050, OBART06G08070, OBART06G08120, OBART06G08140, OBART06G08230, OBART06G08240, OBART06G08270, OBART06G08360, OBART06G08450, OBART06G08460, OBART06G08530, OBART06G08550, OBART06G08570, OBART06G08580, OBART06G08670, OBART06G08680, OBART06G08690, OBART06G08710, OBART06G08730, OBART06G08750, OBART06G08770, OBART06G08790,
OBART06G08870, OBART06G08880, OBART06G08970, OBART06G09010, OBART06G09040, OBART06G09110, OBART06G09120, OBART06G09130, OBART06G09160, OBART06G09200, OBART06G09260, OBART06G09320, OBART06G09370, OBART06G09390, OBART06G09400, OBART06G09410, OBART06G09520, OBART06G09530, OBART06G09550, OBART06G09570, OBART06G09580, OBART06G09590, OBART06G09610, OBART06G09680, OBART06G09700,
OBART06G09710, OBART06G09860, OBART06G09940, OBART06G09960, OBART06G09970, OBART06G09980, OBART06G10020, OBART06G10040, OBART06G10050, OBART06G10060, OBART06G10090, OBART06G10100, OBART06G10120, OBART06G10130, OBART06G10160, OBART06G10200, OBART06G10240, OBART06G10290, OBART06G10370, OBART06G10420, OBART06G10520, OBART06G10570, OBART06G10650, OBART06G10680, OBART06G10720,
OBART06G10850, OBART06G10890, OBART06G10910, OBART06G10950, OBART06G10980, OBART06G11010, OBART06G11160, OBART06G11170, OBART06G11240, OBART06G11260, OBART06G11270, OBART06G11340, OBART06G11460, OBART06G11530, OBART06G11540, OBART06G11680, OBART06G11720, OBART06G11750, OBART06G11810, OBART06G11830, OBART06G11880, OBART06G11930, OBART06G11970, OBART06G12000, OBART06G12010,
OBART06G12040, OBART06G12050, OBART06G12100, OBART06G12110, OBART06G12170, OBART06G12260, OBART06G12270, OBART06G12280, OBART06G12310, OBART06G12320, OBART06G12330, OBART06G12390, OBART06G12400, OBART06G12410, OBART06G12420, OBART06G12580, OBART06G12590, OBART06G12600, OBART06G12640, OBART06G12670, OBART06G12700, OBART06G12730, OBART06G12760, OBART06G12800, OBART06G12820,
OBART06G12830, OBART06G12840, OBART06G12880, OBART06G12970, OBART06G13000, OBART06G13020, OBART06G13100, OBART06G13150, OBART06G13170, OBART06G13220, OBART06G13240, OBART06G13250, OBART06G13280, OBART06G13290, OBART06G13320, OBART06G13340, OBART06G13460, OBART06G13470, OBART06G13480, OBART06G13520, OBART06G13530, OBART06G13580, OBART06G13590, OBART06G13610, OBART06G13620,
OBART06G13690, OBART06G13770, OBART06G13810, OBART06G13890, OBART06G13900, OBART06G13920, OBART06G13940, OBART06G14010, OBART06G14020, OBART06G14070, OBART06G14080, OBART06G14090, OBART06G14280, OBART06G14310, OBART06G14320, OBART06G14330, OBART06G14340, OBART06G14460, OBART06G14480, OBART06G14580, OBART06G14630, OBART06G14660, OBART06G14670, OBART06G14680, OBART06G14690,
OBART06G14820, OBART06G14850, OBART06G14880, OBART06G14890, OBART06G14910, OBART06G15100, OBART06G15210, OBART06G15240, OBART06G15300, OBART06G15310, OBART06G15340, OBART06G15360, OBART06G15510, OBART06G15590, OBART06G15630, OBART06G15650, OBART06G15780, OBART06G15820, OBART06G16030, OBART06G16140, OBART06G16150, OBART06G16160, OBART06G16190, OBART06G16210, OBART06G16260,
OBART06G16270, OBART06G16310, OBART06G16410, OBART06G16430, OBART06G16440, OBART06G16510, OBART06G16530, OBART06G16780, OBART06G16790, OBART06G16870, OBART06G16890, OBART06G16910, OBART06G16920, OBART06G17070, OBART06G17080, OBART06G17100, OBART06G17150, OBART06G17160, OBART06G17200, OBART06G17240, OBART06G17260, OBART06G17300, OBART06G17470, OBART06G17480, OBART06G17490,
OBART06G17500, OBART06G17510, OBART06G17560, OBART06G17600, OBART06G17630, OBART06G17640, OBART06G17750, OBART06G17760, OBART06G17780, OBART06G17830, OBART06G17910, OBART06G18020, OBART06G18140, OBART06G18150, OBART06G18180, OBART06G18190, OBART06G18200, OBART06G18280, OBART06G18290, OBART06G18320, OBART06G18330, OBART06G18380, OBART06G18390, OBART06G18450, OBART06G18470,
OBART06G18510, OBART06G18580, OBART06G18590, OBART06G18650, OBART06G18720, OBART06G18800, OBART06G18820, OBART06G18840, OBART06G18860, OBART06G18910, OBART06G18930, OBART06G18950, OBART06G18960, OBART06G18980, OBART06G19000, OBART06G19030, OBART06G19040, OBART06G19090, OBART06G19100, OBART06G19110, OBART06G19120, OBART06G19300, OBART06G19320, OBART06G19330, OBART06G19370,
OBART06G19490, OBART06G19550, OBART06G19560, OBART06G19600, OBART06G19630, OBART06G19700, OBART06G19740, OBART06G19810, OBART06G19850, OBART06G19920, OBART06G19940, OBART06G20000, OBART06G20030, OBART06G20100, OBART06G20110, OBART06G20130, OBART06G20180, OBART06G20200, OBART06G20230, OBART06G20240, OBART06G20270, OBART06G20290, OBART06G20300, OBART06G20400, OBART06G20410,
OBART06G20440, OBART06G20450, OBART06G20460, OBART06G20490, OBART06G20510, OBART06G20520, OBART06G20530, OBART06G20540, OBART06G20560, OBART06G20580, OBART06G20590, OBART06G20600, OBART06G20640, OBART06G20690, OBART06G20710, OBART06G20740, OBART06G20790, OBART06G20800, OBART06G20830, OBART06G20840, OBART06G20860, OBART06G20870, OBART06G20910, OBART06G20970, OBART06G20980,
OBART06G21000, OBART06G21060, OBART06G21090, OBART06G21110, OBART06G21120, OBART06G21200, OBART06G21210, OBART06G21280, OBART06G21290, OBART06G21360, OBART06G21400, OBART06G21430, OBART06G21490, OBART06G21580, OBART06G21600, OBART06G21610, OBART06G21640, OBART06G21670, OBART06G21680, OBART06G21690, OBART06G21740, OBART06G21800, OBART06G21810, OBART06G21830, OBART06G21890,
OBART06G21900, OBART06G21960, OBART06G21970, OBART06G22040, OBART06G22100, OBART06G22120, OBART06G22220, OBART06G22260, OBART06G22280, OBART06G22290, OBART06G22370, OBART06G22440, OBART06G22480, OBART06G22510, OBART06G22560, OBART06G22620, OBART06G22630, OBART06G22680, OBART06G22770, OBART06G22800, OBART06G22930, OBART06G22940, OBART06G22960, OBART06G22970, OBART06G23000,
OBART06G23010, OBART06G23020, OBART06G23030, OBART06G23040, OBART06G23070, OBART06G23110, OBART06G23170, OBART06G23250, OBART06G23300, OBART06G23320, OBART06G23330, OBART06G23340, OBART06G23360, OBART06G23470, OBART06G23540, OBART06G23570, OBART06G23610, OBART06G23650, OBART06G23690, OBART06G23720, OBART06G23760, OBART06G23780, OBART06G23790, OBART06G23810, OBART06G23840,
OBART06G23860, OBART06G23910, OBART06G23930, OBART06G23980, OBART06G24020, OBART06G24080, OBART06G24100, OBART06G24110, OBART06G24120, OBART06G24170, OBART06G24200, OBART06G24250, OBART06G24260, OBART06G24270, OBART06G24280, OBART06G24290, OBART06G24300, OBART06G24310, OBART06G24320, OBART06G24330, OBART06G24390, OBART06G24470, OBART06G24480, OBART06G24490, OBART06G24520,
OBART06G24590, OBART06G24610, OBART06G24630, OBART06G24660, OBART06G24720, OBART06G24790, OBART06G24820, OBART06G24970, OBART06G24980, OBART06G25000, OBART06G25020, OBART06G25030, OBART06G25040, OBART06G25100, OBART06G25110, OBART06G25150, OBART06G25220, OBART06G25270, OBART06G25360, OBART06G25370, OBART06G25410, OBART06G25440, OBART06G25450, OBART06G25470, OBART06G25480,
OBART06G25490, OBART06G25510, OBART06G25530, OBART06G25550, OBART06G25570, OBART06G25580, OBART06G25590, OBART06G25630, OBART06G25660, OBART06G25680, OBART06G25940, OBART06G25950, OBART06G25970, OBART06G26000, OBART06G26090, OBART06G26150, OBART06G26210, OBART06G26230, OBART06G26270, OBART06G26310, OBART06G26340, OBART06G26350, OBART06G26380, OBART06G26400, OBART06G26410,
OBART06G26450, OBART06G26510, OBART06G26540, OBART06G26580, OBART06G26590, OBART06G26600, OBART06G26630, OBART06G26700, OBART06G26720, OBART06G26730, OBART06G26740, OBART06G26770, OBART06G26820, OBART06G26830, OBART06G26860, OBART06G26920, OBART06G26960, OBART06G26970, OBART06G26990, OBART06G27050, OBART06G27060, OBART06G27110, OBART06G27130, OBART06G27140, OBART06G27180,
OBART06G27220, OBART06G27260, OBART06G27280, OBART06G27300, OBART06G27320, OBART06G27350, OBART06G27360, OBART06G27400, OBART06G27430, OBART06G27440, OBART06G27460, OBART06G27480, OBART06G27500, OBART06G27510, OBART06G27580, OBART06G27590, OBART06G27610, OBART06G27650, OBART06G27680, OBART06G27720, OBART06G27740, OBART06G27770, OBART06G27780, OBART06G27800, OBART06G27880,
OBART06G27900, OBART06G27950, OBART06G27990, OBART06G28010, OBART06G28020, OBART06G28030, OBART06G28050, OBART06G28130, OBART06G28140, OBART06G28210, OBART06G28220, OBART06G28230, OBART06G28240, OBART06G28260, OBART06G28270, OBART06G28330, OBART06G28350, OBART06G28400, OBART07G00010, OBART07G00020, OBART07G00040, OBART07G00060, OBART07G00130, OBART07G00190, OBART07G00210,
OBART07G00220, OBART07G00250, OBART07G00400, OBART07G00420, OBART07G00470, OBART07G00490, OBART07G00520, OBART07G00600, OBART07G00700, OBART07G00710, OBART07G00740, OBART07G00750, OBART07G00790, OBART07G00800, OBART07G00820, OBART07G00830, OBART07G00840, OBART07G00850, OBART07G00870, OBART07G00890, OBART07G00910, OBART07G00940, OBART07G00950, OBART07G00960, OBART07G00970,
OBART07G00980, OBART07G01040, OBART07G01060, OBART07G01070, OBART07G01080, OBART07G01090, OBART07G01120, OBART07G01140, OBART07G01160, OBART07G01240, OBART07G01260, OBART07G01290, OBART07G01300, OBART07G01310, OBART07G01340, OBART07G01350, OBART07G01360, OBART07G01490, OBART07G01530, OBART07G01540, OBART07G01600, OBART07G01650, OBART07G01680, OBART07G01700, OBART07G01720,
OBART07G01750, OBART07G01780, OBART07G01810, OBART07G01820, OBART07G01940, OBART07G01950, OBART07G02110, OBART07G02130, OBART07G02140, OBART07G02160, OBART07G02170, OBART07G02180, OBART07G02200, OBART07G02210, OBART07G02230, OBART07G02240, OBART07G02260, OBART07G02330, OBART07G02390, OBART07G02410, OBART07G02440, OBART07G02500, OBART07G02560, OBART07G02580, OBART07G02630,
OBART07G02710, OBART07G02720, OBART07G02780, OBART07G02790, OBART07G02840, OBART07G02880, OBART07G02890, OBART07G02900, OBART07G02910, OBART07G02950, OBART07G02990, OBART07G03040, OBART07G03160, OBART07G03170, OBART07G03230, OBART07G03240, OBART07G03280, OBART07G03290, OBART07G03350, OBART07G03360, OBART07G03370, OBART07G03440, OBART07G03460, OBART07G03490, OBART07G03530,
OBART07G03600, OBART07G03650, OBART07G03680, OBART07G03710, OBART07G03770, OBART07G03780, OBART07G03790, OBART07G03890, OBART07G03960, OBART07G04000, OBART07G04010, OBART07G04030, OBART07G04060, OBART07G04090, OBART07G04100, OBART07G04110, OBART07G04120, OBART07G04150, OBART07G04270, OBART07G04300, OBART07G04310, OBART07G04320, OBART07G04330, OBART07G04360, OBART07G04380,
OBART07G04460, OBART07G04510, OBART07G04540, OBART07G04620, OBART07G04650, OBART07G04700, OBART07G04710, OBART07G04730, OBART07G04740, OBART07G04810, OBART07G04820, OBART07G04830, OBART07G04880, OBART07G04900, OBART07G04930, OBART07G04940, OBART07G04950, OBART07G04960, OBART07G05010, OBART07G05040, OBART07G05070, OBART07G05120, OBART07G05130, OBART07G05140, OBART07G05190,
OBART07G05200, OBART07G05210, OBART07G05220, OBART07G05230, OBART07G05240, OBART07G05260, OBART07G05310, OBART07G05350, OBART07G05360, OBART07G05420, OBART07G05460, OBART07G05530, OBART07G05540, OBART07G05560, OBART07G05570, OBART07G05580, OBART07G05590, OBART07G05610, OBART07G05630, OBART07G05710, OBART07G05800, OBART07G05810, OBART07G05910, OBART07G05970, OBART07G06110,
OBART07G06150, OBART07G06160, OBART07G06180, OBART07G06190, OBART07G06200, OBART07G06240, OBART07G06250, OBART07G06260, OBART07G06270, OBART07G06320, OBART07G06330, OBART07G06340, OBART07G06380, OBART07G06420, OBART07G06440, OBART07G06450, OBART07G06460, OBART07G06590, OBART07G06640, OBART07G06670, OBART07G06700, OBART07G06710, OBART07G06720, OBART07G06750, OBART07G06790,
OBART07G06870, OBART07G06900, OBART07G06930, OBART07G06980, OBART07G07030, OBART07G07100, OBART07G07130, OBART07G07140, OBART07G07160, OBART07G07220, OBART07G07240, OBART07G07340, OBART07G07350, OBART07G07400, OBART07G07410, OBART07G07430, OBART07G07440, OBART07G07480, OBART07G07520, OBART07G07530, OBART07G07540, OBART07G07560, OBART07G07570, OBART07G07580, OBART07G07600,
OBART07G07670, OBART07G07700, OBART07G07780, OBART07G07800, OBART07G07840, OBART07G07860, OBART07G07890, OBART07G07900, OBART07G07910, OBART07G07960, OBART07G08030, OBART07G08100, OBART07G08110, OBART07G08160, OBART07G08230, OBART07G08330, OBART07G08440, OBART07G08580, OBART07G08720, OBART07G08760, OBART07G08780, OBART07G08790, OBART07G08890, OBART07G08970, OBART07G08980,
OBART07G08990, OBART07G09020, OBART07G09030, OBART07G09060, OBART07G09100, OBART07G09110, OBART07G09160, OBART07G09270, OBART07G09280, OBART07G09290, OBART07G09310, OBART07G09480, OBART07G09560, OBART07G09610, OBART07G09620, OBART07G09630, OBART07G09640, OBART07G09650, OBART07G09660, OBART07G09720, OBART07G09740, OBART07G09780, OBART07G09790, OBART07G09820, OBART07G09830

Regulon: OBART05G00910 targets
